Severe drought

Organism: Manihot esculenta
Source: Plant Reactome R-MES-9928831

Inferred computationally, by protein orthology, from the curated rice pathway; names of forms and residue numbers follow that pathway's proteins.

Parent pathway: Flowering under drought stress

Steps (the source gives no order; links and order are inferred where one step's product is used by another):

Step 1. Expression of RCN1
Outputs: Homologues of RCN1
Compartment: nucleoplasm
Where:
  Homologues of RCN1 = any of LOC110627046, LOC110623760, LOC110630377, LOC110620581, LOC110614163
Next: step 2

Step 2. Translocation of RCN1
Inputs: Homologues of RCN1 [nucleoplasm]
Outputs: Homologues of RCN1 [cytosol]
Next: step 3

Step 3. Formation of RCN:14-3-3 tetramer
Inputs: 2 Homologues of 14-3-3 (LOC_Os02g36974) + 2 Homologues of RCN1
Outputs: RCN:14-3-3 tetramer
Compartment: cytosol
Where:
  Homologues of 14-3-3 (LOC_Os02g36974) = any of LOC110631104, LOC110608147
  RCN:14-3-3 tetramer = complex of 2 Homologues of 14-3-3 (LOC_Os02g36974), 2 Homologues of RCN1
Next: step 4

Step 4. Translocation of RCN:14-3-3 tetramer
Inputs: RCN:14-3-3 tetramer [cytosol]
Outputs: RCN:14-3-3 tetramer [nucleoplasm]

Step 5. Expression of ABF1
Outputs: Homologues of ABF1
Compartment: nucleoplasm
Where:
  Homologues of ABF1 = any of LOC110613278, LOC110609760, LOC110606688

Participating genes (10): LOC110606688, LOC110608147, LOC110609760, LOC110613278, LOC110614163, LOC110620581, LOC110623760, LOC110627046, LOC110630377, LOC110631104